# cell > cycle;cell > division;signalling > MAP kinases;protein

Organism: Chlamydomonas reinhardtii
Source: MapMan bin assignment (MapMan 3, JGI v5.5)

cell > cycle;cell > division;signalling > MAP kinases;protein > postranslational modification (4):
CHLRE_03g169500v5 CHLRE_12g538300v5 CHLRE_16g684400v5 CHLRE_17g698550v5

cell > cycle;cell > division;signalling > MAP kinases;protein > postranslational modification;RNA (1):
- CHLRE_17g723300v5 (uncharacterized protein)

Parent bin: cell > cycle;cell > division;signalling
Child terms with annotated genes: cell > cycle;cell > division;signalling > MAP kinases;protein > postranslational modification (4); cell > cycle;cell > division;signalling > MAP kinases;protein > postranslational modification;RNA (1)
